Glycolysis / Gluconeogenesis in Paraburkholderia fungorum
Subsystem of Paraburkholderia_fungorum_MAG_06__testmultiplegenomes_RAST_fbamodel_SEED_model (TheMEMOLab/SalmonMicrobialGenomeAtlas_SMGA), a genome-scale metabolic model of Paraburkholderia fungorum. It holds 11 reactions and 13 genes.
The model file names no subsystems; reactions are grouped by the subsystem or pathway that their identifiers have in BiGG, VMH, KEGG or MetaCyc, so a group may be only a fragment of its pathway.

reaction | equation | compartment | EC | gene rule | PMID
Acetate:CoA ligase (ADP-forming) | ADP + Phosphate + Acetyl-CoA => ATP + CoA + Acetate | cytosol_0 | 6.2.1.13 | Paraburkholderia_fungorum_MAG_06__testmultiplegenomes.RAST.CDS.2008 | -
D-Glyceraldehyde-3-phosphate:NAD+ oxidoreductase(phosphorylating) | NAD + Phosphate + Glyceraldehyde3-phosphate <=> NADH + H+ + 1,3-Bisphospho-D-glycerate | cytosol_0 | 1.2.1.12, 1.2.1.59 | Paraburkholderia_fungorum_MAG_06__testmultiplegenomes.RAST.CDS.1362 | -
ATP:3-phospho-D-glycerate 1-phosphotransferase | ATP + 3-Phosphoglycerate <=> ADP + 1,3-Bisphospho-D-glycerate | cytosol_0 | 2.7.2.3 | Paraburkholderia_fungorum_MAG_06__testmultiplegenomes.RAST.CDS.1490 | -
GTP oxaloacetate carboxy lyase adding GTPphosphoenolpyruvate forming | Oxaloacetate + GTP => CO2 + GDP + Phosphoenolpyruvate | cytosol_0 | 4.1.1.32 | Paraburkholderia_fungorum_MAG_06__testmultiplegenomes.RAST.CDS.2155 | -
ATP pyruvate 2 O phosphotransferase | ADP + Phosphoenolpyruvate + H+ => ATP + Pyruvate | cytosol_0 | 2.7.1.40 | Paraburkholderia_fungorum_MAG_06__testmultiplegenomes.RAST.CDS.1491 | -
2-Phospho-D-glycerate 2,3-phosphomutase | 2-Phospho-D-glycerate <=> 3-Phosphoglycerate | cytosol_0 | 5.4.2.1, 5.4.2.11, 5.4.2.12 | Paraburkholderia_fungorum_MAG_06__testmultiplegenomes.RAST.CDS.878 | -
Ethanol:NAD+ oxidoreductase | NAD + Ethanol <=> NADH + H+ + Acetaldehyde | cytosol_0 | 1.1.1.1, 1.1.1.71 | Paraburkholderia_fungorum_MAG_06__testmultiplegenomes.RAST.CDS.224 | -
Acetaldehyde:NAD+ oxidoreductase | H2O + NAD + Acetaldehyde => NADH + Acetate + 2 H+ | cytosol_0 | 1.2.1.3, 1.2.1.5 | Paraburkholderia_fungorum_MAG_06__testmultiplegenomes.RAST.CDS.698 or Paraburkholderia_fungorum_MAG_06__testmultiplegenomes.RAST.CDS.414 or Paraburkholderia_fungorum_MAG_06__testmultiplegenomes.RAST.CDS.593 or Paraburkholderia_fungorum_MAG_06__testmultiplegenomes.RAST.CDS.1902 or Paraburkholderia_fungorum_MAG_06__testmultiplegenomes.RAST.CDS.62 | -
Acetaldehyde:NADP+ oxidoreductase | H2O + NADP + Acetaldehyde => NADPH + Acetate + 2 H+ | cytosol_0 | 1.2.1.3, 1.2.1.4, 1.2.1.5 | Paraburkholderia_fungorum_MAG_06__testmultiplegenomes.RAST.CDS.270 | -
2 phospho D glycerate hydro lyase phosphoenolpyruvate forming | 2-Phospho-D-glycerate => H2O + Phosphoenolpyruvate | cytosol_0 | 4.2.1.11 | unknown gene | -
alpha-D-Glucose 1-phosphate 1,6-phosphomutase | D-glucose-6-phosphate => Glucose-1-phosphate | cytosol_0 | 5.4.2.2, 5.4.2.5 | unknown gene | -